Organism: Aegilops tauschii
Source: MapMan bin assignment (PLAZA 5.0)

Genes assigned to this bin (5):
AET2Gv20895500, AET6Gv20448600, AET7Gv20087700, AET7Gv21343000, AET7Gv20873500

MapMan bin: RNA processing > mRNA silencing > miRNA pathway > miRNA recruiting factor (AGO1/AGO10)
Identifier: 16.9.2.7
Parent bin: RNA processing > mRNA silencing > miRNA pathway
